Thiamine diphosphate biosynthesis in Phenylobacterium parvum

Class: Cofactor biosynthesis. Proteins placed by automatic annotation (unreviewed entries).

Sub-pathway: thiamine phosphate from 4-amino-2-methyl-5-diphosphomethylpyrimidine and 4-methyl-5-(2-phosphoethyl)-thiazole
Step 1 of 1: thiamine phosphate synthase (EC 2.5.1.3). Genes: thiE (HYN04_11045, A0A2Z3HYQ6)
  2-[(2R,5Z)-2-carboxy-4-methylthiazol-5(2H)-ylidene]ethyl phosphate + 4-amino-2-methyl-5-(diphosphooxymethyl)pyrimidine + 2 H(+) = thiamine phosphate + CO2 + diphosphate [RHEA:47844]
  2-(2-carboxy-4-methylthiazol-5-yl)ethyl phosphate + 4-amino-2-methyl-5-(diphosphooxymethyl)pyrimidine + 2 H(+) = thiamine phosphate + CO2 + diphosphate [RHEA:47848]
  4-methyl-5-(2-phosphooxyethyl)-thiazole + 4-amino-2-methyl-5-(diphosphooxymethyl)pyrimidine + H(+) = thiamine phosphate + diphosphate [RHEA:22328]

Sub-pathway: thiamine diphosphate from thiamine phosphate
Step 1 of 1: thiamine-phosphate kinase (EC 2.7.4.16). Genes: thiL (HYN04_06255, A0A2Z3HQ78)
  thiamine phosphate + ATP = thiamine diphosphate + ADP [RHEA:15913]

Not placed at a step:
Member: phosphomethylpyrimidine synthase (EC 4.1.99.17). Genes: thiC (HYN04_10060, A0A2Z3HQJ3)
  5-amino-1-(5-phospho-beta-D-ribosyl)imidazole + S-adenosyl-L-methionine = 4-amino-2-methyl-5-(phosphooxymethyl)pyrimidine + CO + 5'-deoxyadenosine + formate + L-methionine + 3 H(+) [RHEA:24840]
Member: thiazole synthase (EC 2.8.1.10). Genes: thiG (HYN04_07405, A0A2Z3HWI8)
  [ThiS sulfur-carrier protein]-C-terminal-Gly-aminoethanethioate + 2-iminoacetate + 1-deoxy-D-xylulose 5-phosphate = [ThiS sulfur-carrier protein]-C-terminal Gly-Gly + 2-[(2R,5Z)-2-carboxy-4-methylthiazol-5(2H)-ylidene]ethyl phosphate + 2 H2O + H(+) [RHEA:26297]
Other members. Genes: thiD (HYN04_10745, A0A2Z3HYE0)
